L-serine biosynthesis in Flexistipes sinusarabici DSM 4947

Class: Amino-acid biosynthesis. Proteins placed by automatic annotation (unreviewed entries).

Sub-pathway: L-serine from 3-phospho-D-glycerate
Step 1 of 3: phosphoglycerate dehydrogenase (EC 1.1.1.95); 2-oxoglutarate reductase (EC 1.1.1.399). Genes: Flexsi_1061 (F8E610)
  (2R)-3-phosphoglycerate + NAD(+) = 3-phosphooxypyruvate + NADH + H(+) [RHEA:12641]
  (R)-2-hydroxyglutarate + NAD(+) = 2-oxoglutarate + NADH + H(+) [RHEA:49612]
